# Thiamine metabolism - Capsulimonas corticalis
KEGG pathway ccot00730
Organism: Capsulimonas corticalis (Prokaryotes > Bacteria > Armatimonadota > Capsulimonas)
Derived from the reference map by orthology, which does not show that the pathway is active here.
Class: Metabolism > Metabolism of cofactors and vitamins

Reactions:
* 1-Deoxy-D-xylulose 5-phosphate + Iminoglycine + Thiocarboxy-[sulfur-carrier protein] => 2-[(2R,5Z)-2-Carboxy-4-methylthiazol-5(2H)-ylidene]ethyl phosphate. 1-Deoxy-D-xylulose 5-phosphate + Iminoglycine + Thiocarboxy-[sulfur-carrier protein] <=> 2-[(2R,5Z)-2-Carboxy-4-methylthiazol-5(2H)-ylidene]ethyl phosphate + Sulfur-carrier protein + 2 H2O (R10247, EC 2.8.1.10). Catalysed by thiazole synthase: thiG (CCAX7_39260).
* Aminoimidazole ribotide => 4-Amino-2-methyl-5-(phosphooxymethyl)pyrimidine. Aminoimidazole ribotide + S-Adenosyl-L-methionine <=> 4-Amino-2-methyl-5-(phosphooxymethyl)pyrimidine + 5'-Deoxyadenosine + L-Methionine + Formate + CO (R03472, EC 4.1.99.17). Catalysed by phosphomethylpyrimidine synthase: thiC (CCAX7_39270).
* Thiamin monophosphate => Thiamin diphosphate. ATP + Thiamin monophosphate <=> ADP + Thiamin diphosphate (R00617, EC 2.7.4.16). Catalysed by thiamine-monophosphate kinase: thiL (CCAX7_31060).
* Thiamin monophosphate => Thiamine. Thiamin monophosphate + H2O <=> Thiamine + Orthophosphate (R02135, EC 3.1.3.1, 3.1.3.100). Catalysed by alkaline phosphatase: CCAX7_27540; ribosome biogenesis GTPase / thiamine phosphate phosphatase: rsgA (CCAX7_58700).
* Thiamin diphosphate => Thiamin monophosphate. Thiamin diphosphate + H2O <=> Thiamin monophosphate + Orthophosphate (R00615, EC 3.6.1.-). Catalysed by ribosome biogenesis GTPase / thiamine phosphate phosphatase: rsgA.
* Thiamin diphosphate => Thiamin triphosphate. Thiamin diphosphate + ADP <=> Thiamin triphosphate + AMP (R11319, EC 2.7.4.3). Catalysed by adenylate kinase: adk_1 (CCAX7_33820).
* D-Glyceraldehyde 3-phosphate + Pyruvate => 1-Deoxy-D-xylulose 5-phosphate. Pyruvate + D-Glyceraldehyde 3-phosphate <=> 1-Deoxy-D-xylulose 5-phosphate + CO2 (R05636, EC 2.2.1.7). Catalysed by 1-deoxy-D-xylulose-5-phosphate synthase: dxs1 (CCAX7_23170).
* [Enzyme]-cysteine + L-Cysteine => [Enzyme]-S-sulfanylcysteine. [Enzyme]-cysteine + L-Cysteine <=> [Enzyme]-S-sulfanylcysteine + L-Alanine (R07460, EC 2.8.1.7). Catalysed by cysteine desulfurase: iscS_1 (CCAX7_39610), iscS_2 (CCAX7_43630).
